A KEGG organism pathway
Organism: Shewanella chilikensis (Prokaryotes > Bacteria > other Gammaproteobacteria > Shewanella)
Projected from a reference pathway through KEGG orthologs, so not all of it need apply to this organism.

Reactions:
- Propenoyl-CoA <=> 3-Hydroxypropionyl-CoA. 3-Hydroxypropionyl-CoA <=> Propenoyl-CoA + H2O (R03045, EC 4.2.1.17). Catalysed by 3-hydroxyacyl-CoA dehydrogenase / enoyl-CoA hydratase / 3-hydroxybutyryl-CoA epimerase: fadJ (GII14_13450); 3-hydroxyacyl-CoA dehydrogenase / enoyl-CoA hydratase / 3-hydroxybutyryl-CoA epimerase / enoyl-CoA isomerase: fadB (GII14_00070).
- 3-Oxopropanoate => Acetyl-CoA. 3-Oxopropanoate + CoA + NAD+ <=> Acetyl-CoA + CO2 + NADH + H+ (R00705, EC 1.2.1.18, 1.2.1.27). Catalysed by malonate-semialdehyde dehydrogenase (acetylating) / methylmalonate-semialdehyde dehydrogenase: mmsA (GII14_09025), mmsA (GII14_16590).
- 3-Oxopropanoate => Acetyl-CoA. 3-Oxopropanoate + CoA + NADP+ <=> Acetyl-CoA + CO2 + NADPH + H+ (R00706, EC 1.2.1.18). Catalysed by malonate-semialdehyde dehydrogenase (acetylating) / methylmalonate-semialdehyde dehydrogenase: mmsA.
- 3-Oxopropanoate <=> beta-Alanine. L-Alanine + 3-Oxopropanoate <=> Pyruvate + beta-Alanine (R00907, EC 2.6.1.18). Catalysed by beta-alanine--pyruvate transaminase: GII14_16585.
- beta-Alanine <=> 3-Oxopropanoate. beta-Alanine + 2-Oxoglutarate <=> 3-Oxopropanoate + L-Glutamate (R00908, EC 2.6.1.19). Catalysed by 4-aminobutyrate aminotransferase / (S)-3-amino-2-methylpropionate transaminase / 5-aminovalerate transaminase: gabT (GII14_16515).
- beta-Alanine => Pantothenate. ATP + (R)-Pantoate + beta-Alanine <=> AMP + Diphosphate + Pantothenate (R02473, EC 6.3.2.1). Catalysed by pantoate--beta-alanine ligase: GII14_17335.

Name of this pathway: beta-Alanine metabolism - Shewanella chilikensis
KEGG pathway schk00410
Class: Metabolism > Metabolism of other amino acids
